Organism: Chondrus crispus
Source: MapMan bin assignment (Mercator4 X4, Ensembl Plants 39)

Genes assigned to this bin (8):
CHC_T00001466001, CHC_T00001552001, CHC_T00003287001, CHC_T00003774001, CHC_T00005341001, CHC_T00005342001, CHC_T00005552001, CHC_T00007659001

MapMan bin: Protein degradation > peptidase families > serine-type peptidase activities > Deg protease
Identifier: 19.5.2.3
Parent bin: Protein degradation > peptidase families > serine-type peptidase activities
